Histidine biosynthesis in Clostridium colinum DSM 6011

Genome GCF_940677205.1 (Clostridia); 1 of 11 orthologous groups present.

- PrsA, Phosphoribosylpyrophosphate synthetase (COG0462; EC 2.7.6.1): NBW53_RS00035 (WP_250278101.1, 318 aa)
Not found in this genome: HisG (COG0040), HisI2 (COG0140), HisI1 (COG0139), HisA (COG0106), HisF (COG0107), HisH (COG0118), HisB2 (COG0131), HisB1/GmhB (COG0241), HIS2 (COG1387), HisD (COG0141)
